Organism: Equus caballus

Ligands in cell-cell communication lists:
1. CTHRC1: listed by ConnectomeDB2025; inferred from the human pair; PMID 18606138
2. SFRP2: listed by ConnectomeDB2025; inferred from the human pair; PMID 28840375
3. WNT1: listed by ConnectomeDB2025; inferred from the human pair; PMID 28733458
4. WNT10A: listed by ConnectomeDB2025; inferred from the human pair; PMID 28733458
5. WNT10B: listed by ConnectomeDB2025; inferred from the human pair; PMID 11092808
6. WNT11: listed by ConnectomeDB2025; inferred from the human pair; PMID 34564708
7. WNT2 (Protein Wnt-2): listed by ConnectomeDB2025; inferred from the human pair; PMID 11092808
8. WNT2B: listed by ConnectomeDB2025; inferred from the human pair; PMID 21856951
9. WNT3: listed by ConnectomeDB2025; inferred from the human pair; PMID 28733458
10. WNT3A: listed by ConnectomeDB2025; inferred from the human pair; PMID 22753465, 25605717, 28733458, 37014927
11. WNT4: listed by ConnectomeDB2025; inferred from the human pair; PMID 25605717
12. WNT5A: listed by ConnectomeDB2025; inferred from the human pair; PMID 11092808, 25605717, 35295855, 37014927, 9054360
13. WNT5B: listed by ConnectomeDB2025; inferred from the human pair; PMID 25605717
14. WNT7A: listed by ConnectomeDB2025; inferred from the human pair; PMID 12857724, 18230341, 28733458
15. WNT7B: listed by ConnectomeDB2025; inferred from the human pair; PMID 27869803, 28733458
16. WNT8A: listed by ConnectomeDB2025; inferred from the human pair; PMID 28733458
17. WNT8B: listed by ConnectomeDB2025; inferred from the human pair; PMID 28733458
18. WNT9A: listed by ConnectomeDB2025; inferred from the human pair; PMID 28733458
19. WNT9B: listed by ConnectomeDB2025; inferred from the human pair; PMID 28733458, 30978219

Receptor: FZD5